Organism: Chlamydomonas incerta. Proteins placed by automatic annotation (unreviewed entries).

Other members. Genes: HXX76_013986 (A0A835SD43), HXX76_003849 (A0A835W982)

Pathway: glycerol degradation via glycerol kinase pathway (polyol metabolism) in Chlamydomonas incerta.
